Peptidoglycan biosynthesis - Paracoccus denitrificans
KEGG pathway pde00550
Organism: Paracoccus denitrificans (Prokaryotes > Bacteria > Alphaproteobacteria > Paracoccus)
The steps and any description are KEGG's general ones. This genome's genes are matched to them by orthology.
Class: Metabolism > Glycan biosynthesis and metabolism

Peptidoglycan is a macromolecule made of long aminosugar strands cross-linked by short peptides. It forms the cell wall in bacteria surrounding the cytoplasmic membrane. The glycan strands are typically comprised of repeating N-acetylglucosamine (GlcNAc) and N-acetylmuramic acid (MurNAc) disaccharides. Each MurNAc is linked to a peptide of three to five amino acid residues. Disaccharide subunits are first assembled on the cytoplasmic side of the bacterial membrane on a polyisoprenoid anchor (lipid I and II). Polymerization of disaccharide subunits by transglycosylases and cross-linking of glycan strands by transpeptidases occur on the other side of the membrane. Bacterial cell wall biosynthesis inhibitors form a major class of antibiotics.

Reactions:
- UDP-N-acetyl-alpha-D-glucosamine => UDP-N-acetyl-3-(1-carboxyvinyl)-D-glucosamine. Phosphoenolpyruvate + UDP-N-acetyl-alpha-D-glucosamine <=> UDP-N-acetyl-3-(1-carboxyvinyl)-D-glucosamine + Orthophosphate (R00660, EC 2.5.1.7). Catalysed by UDP-N-acetylglucosamine 1-carboxyvinyltransferase: Pden_1961.
- UDP-N-acetyl-3-(1-carboxyvinyl)-D-glucosamine => UDP-N-acetylmuramate. UDP-N-acetylmuramate + NAD+ <=> UDP-N-acetyl-3-(1-carboxyvinyl)-D-glucosamine + NADH + H+ (R03191, EC 1.3.1.98). Catalysed by UDP-N-acetylmuramate dehydrogenase: Pden_4491.
- UDP-N-acetylmuramate => UDP-N-acetylmuramoyl-L-alanine. ATP + UDP-N-acetylmuramate + L-Alanine <=> ADP + Orthophosphate + UDP-N-acetylmuramoyl-L-alanine (R03193, EC 6.3.2.8). Catalysed by UDP-N-acetylmuramate--alanine ligase: Pden_4494.
- UDP-N-acetylmuramoyl-L-alanine => UDP-N-acetylmuramoyl-L-alanyl-D-glutamate. ATP + UDP-N-acetylmuramoyl-L-alanine + D-Glutamate <=> ADP + Orthophosphate + UDP-N-acetylmuramoyl-L-alanyl-D-glutamate (R02783, EC 6.3.2.9). Catalysed by UDP-N-acetylmuramoylalanine--D-glutamate ligase: Pden_0589.
- UDP-N-acetylmuramoyl-L-alanyl-gamma-D-glutamyl-L-lysine + D-Alanyl-D-alanine => UDPMurNAc(oyl-L-Ala-D-gamma-Glu-L-Lys-D-Ala-D-Ala). ATP + UDP-N-acetylmuramoyl-L-alanyl-gamma-D-glutamyl-L-lysine + D-Alanyl-D-alanine <=> ADP + Orthophosphate + UDPMurNAc(oyl-L-Ala-D-gamma-Glu-L-Lys-D-Ala-D-Ala) (R04573, EC 6.3.2.10). Catalysed by UDP-N-acetylmuramoyl-tripeptide--D-alanyl-D-alanine ligase: Pden_0587.
- UDPMurNAc(oyl-L-Ala-D-gamma-Glu-L-Lys-D-Ala-D-Ala) + di-trans,poly-cis-Undecaprenyl phosphate => MurAc(oyl-L-Ala-D-gamma-Glu-L-Lys-D-Ala-D-Ala)-diphospho-undecaprenol. UDPMurNAc(oyl-L-Ala-D-gamma-Glu-L-Lys-D-Ala-D-Ala) + di-trans,poly-cis-Undecaprenyl phosphate <=> UMP + MurAc(oyl-L-Ala-D-gamma-Glu-L-Lys-D-Ala-D-Ala)-diphospho-undecaprenol (R05629, EC 2.7.8.13). Catalysed by phospho-N-acetylmuramoyl-pentapeptide-transferase: Pden_0588.
- MurAc(oyl-L-Ala-D-gamma-Glu-L-Lys-D-Ala-D-Ala)-diphospho-undecaprenol => Undecaprenyl-diphospho-N-acetylmuramoyl-(N-acetylglucosamine)-L-alanyl-gamma-D-glutamyl-L-lysyl-D-alanyl-D-alanine. MurAc(oyl-L-Ala-D-gamma-Glu-L-Lys-D-Ala-D-Ala)-diphospho-undecaprenol + UDP-N-acetyl-alpha-D-glucosamine <=> Undecaprenyl-diphospho-N-acetylmuramoyl-(N-acetylglucosamine)-L-alanyl-gamma-D-glutamyl-L-lysyl-D-alanyl-D-alanine + UDP (R05662, EC 2.4.1.227). Catalysed by UDP-N-acetylglucosamine--N-acetylmuramyl-(pentapeptide) pyrophosphoryl-undecaprenol N-acetylglucosamine transferase: Pden_4495.
- UDP-N-acetylmuramoyl-L-alanyl-D-glutamate => UDP-N-acetylmuramoyl-L-alanyl-gamma-D-glutamyl-meso-2,6-diaminopimelate. ATP + UDP-N-acetylmuramoyl-L-alanyl-D-glutamate + meso-2,6-Diaminoheptanedioate <=> ADP + Orthophosphate + UDP-N-acetylmuramoyl-L-alanyl-gamma-D-glutamyl-meso-2,6-diaminopimelate (R02788, EC 6.3.2.13). Catalysed by UDP-N-acetylmuramoyl-L-alanyl-D-glutamate--2,6-diaminopimelate ligase: Pden_0586.
- UDP-N-acetylmuramoyl-L-alanyl-gamma-D-glutamyl-meso-2,6-diaminopimelate + D-Alanyl-D-alanine => UDP-N-acetylmuramoyl-L-alanyl-D-glutamyl-6-carboxy-L-lysyl-D-alanyl-D-alanine. ATP + UDP-N-acetylmuramoyl-L-alanyl-gamma-D-glutamyl-meso-2,6-diaminopimelate + D-Alanyl-D-alanine <=> ADP + Orthophosphate + UDP-N-acetylmuramoyl-L-alanyl-D-glutamyl-6-carboxy-L-lysyl-D-alanyl-D-alanine (R04617, EC 6.3.2.10). Catalysed by UDP-N-acetylmuramoyl-tripeptide--D-alanyl-D-alanine ligase: Pden_0587.
- UDP-N-acetylmuramoyl-L-alanyl-D-glutamyl-6-carboxy-L-lysyl-D-alanyl-D-alanine + di-trans,poly-cis-Undecaprenyl phosphate => Undecaprenyl-diphospho-N-acetylmuramoyl-L-alanyl-D-glutamyl-meso-2,6-diaminopimeloyl-D-alanyl-D-alanine. UDP-N-acetylmuramoyl-L-alanyl-D-glutamyl-6-carboxy-L-lysyl-D-alanyl-D-alanine + di-trans,poly-cis-Undecaprenyl phosphate <=> UMP + Undecaprenyl-diphospho-N-acetylmuramoyl-L-alanyl-D-glutamyl-meso-2,6-diaminopimeloyl-D-alanyl-D-alanine (R05630, EC 2.7.8.13). Catalysed by phospho-N-acetylmuramoyl-pentapeptide-transferase: Pden_0588.
- Undecaprenyl-diphospho-N-acetylmuramoyl-L-alanyl-D-glutamyl-meso-2,6-diaminopimeloyl-D-alanyl-D-alanine => Undecaprenyl-diphospho-N-acetylmuramoyl-(N-acetylglucosamine)-L-alanyl-D-glutamyl-meso-2,6-diaminopimeloyl-D-alanyl-D-alanine. Undecaprenyl-diphospho-N-acetylmuramoyl-L-alanyl-D-glutamyl-meso-2,6-diaminopimeloyl-D-alanyl-D-alanine + UDP-N-acetyl-alpha-D-glucosamine <=> Undecaprenyl-diphospho-N-acetylmuramoyl-(N-acetylglucosamine)-L-alanyl-D-glutamyl-meso-2,6-diaminopimeloyl-D-alanyl-D-alanine + UDP (R05032, EC 2.4.1.227). Catalysed by UDP-N-acetylglucosamine--N-acetylmuramyl-(pentapeptide) pyrophosphoryl-undecaprenol N-acetylglucosamine transferase: Pden_4495.
- UDP-N-acetyl-3-(1-carboxyvinyl)-D-glucosamine => UDP-N-acetylmuramate. UDP-N-acetylmuramate + NADP+ <=> UDP-N-acetyl-3-(1-carboxyvinyl)-D-glucosamine + NADPH + H+ (R03192, EC 1.3.1.98). Catalysed by UDP-N-acetylmuramate dehydrogenase: Pden_4491.
- D-Alanine <=> D-Alanyl-D-alanine. ATP + 2 D-Alanine <=> ADP + Orthophosphate + D-Alanyl-D-alanine (R01150, EC 6.3.2.4). Catalysed by D-alanine-D-alanine ligase: Pden_2406, Pden_1204, Pden_4490.
- trans,trans-Farnesyl diphosphate => di-trans,poly-cis-Undecaprenyl diphosphate. trans,trans-Farnesyl diphosphate + 8 Isopentenyl diphosphate <=> di-trans,poly-cis-Undecaprenyl diphosphate + 8 Diphosphate (R06447, EC 2.5.1.31). Catalysed by undecaprenyl diphosphate synthase: Pden_3995.
- di-trans,poly-cis-Undecaprenyl diphosphate => di-trans,poly-cis-Undecaprenyl phosphate. di-trans,poly-cis-Undecaprenyl diphosphate + H2O <=> di-trans,poly-cis-Undecaprenyl phosphate + Orthophosphate (R05627, EC 3.6.1.27). Catalysed by undecaprenyl-diphosphatase: Pden_0491.

Other genes on the map:
- Pden_2288: monofunctional biosynthetic peptidoglycan transglycosylase [K03814; EC 2.4.99.28]
- Pden_1816: penicillin-binding protein, 1A family [K05366; EC 2.4.99.28, 3.4.16.4]
- Pden_0637: penicillin-binding protein 1C [K05367; EC 2.4.99.28]
- Pden_4035: peptidoglycan glycosyltransferase [K05515; EC 3.4.16.4]
- Pden_0585: Peptidoglycan glycosyltransferase [K03587; EC 3.4.16.4]
- Pden_2143: Serine-type D-Ala-D-Ala carboxypeptidase [K07258; EC 3.4.16.4]
- Pden_1319: peptidase S13, D-Ala-D-Ala carboxypeptidase C [K07259; EC 3.4.16.4, 3.4.21.-]
- Pden_1578: peptidase S13, D-Ala-D-Ala carboxypeptidase C [K07259; EC 3.4.16.4, 3.4.21.-]

Compounds on the reference map, across all species:
UDP-N-acetyl-alpha-D-glucosamine; D-Alanine; trans,trans-Farnesyl diphosphate; UDP-N-acetylmuramoyl-L-alanyl-D-glutamate; D-Alanyl-D-alanine; UDP-N-acetylmuramate; UDP-N-acetylmuramoyl-L-alanine; di-trans,poly-cis-Undecaprenyl diphosphate; UDP-N-acetyl-3-(1-carboxyvinyl)-D-glucosamine; UDPMurNAc(oyl-L-Ala-D-gamma-Glu-L-Lys-D-Ala-D-Ala); MurAc(oyl-L-Ala-D-gamma-Glu-L-Lys-D-Ala-D-Ala)-diphospho-undecaprenol; UDP-N-acetylmuramoyl-L-alanyl-gamma-D-glutamyl-meso-2,6-diaminopimelate; UDP-N-acetylmuramoyl-L-alanyl-D-glutamyl-6-carboxy-L-lysyl-D-alanyl-D-alanine; UDP-N-acetylmuramoyl-L-alanyl-gamma-D-glutamyl-L-lysine; Undecaprenyl-diphospho-N-acetylmuramoyl-(N-acetylglucosamine)-L-alanyl-gamma-D-glutamyl-L-lysyl-D-alanyl-D-alanine; Undecaprenyl-diphospho-N-acetylmuramoyl-(N-acetylglucosamine)-L-alanyl-D-isoglutaminyl-L-lysyl-D-alanyl-D-alanine; Undecaprenyl-diphospho-N-acetylmuramoyl-(N-acetylglucosamine)-L-alanyl-D-isoglutaminyl-L-lysyl-(glycyl)5-D-alanyl-D-alanine; Crosslinked peptidoglycan; Undecaprenyl-diphospho-N-acetylmuramoyl-L-alanyl-D-glutamyl-meso-2,6-diaminopimeloyl-D-alanyl-D-alanine; Undecaprenyl-diphospho-N-acetylmuramoyl-(N-acetylglucosamine)-L-alanyl-D-glutamyl-meso-2,6-diaminopimeloyl-D-alanyl-D-alanine; Undecaprenyl-diphospho-N-acetylmuramoyl-(N-acetylglucosamine)-L-alanyl-D-isoglutaminyl-L-lysyl-(glycyl)-D-alanyl-D-alanine; Undecaprenyl-diphospho-N-acetylmuramoyl-(N-acetylglucosamine)-L-alanyl-D-isoglutaminyl-L-lysyl-(glycyl)3-D-alanyl-D-alanine; Undecaprenyl-diphospho-N-acetylmuramoyl-(N-acetylglucosamine)-L-alanyl-gamma-D-glutamyl-L-lysyl-(L-alanyl-L-alanyl)-D-alanyl-D-alanine; Undecaprenyl-diphospho-N-acetylmuramoyl-(N-acetylglucosamine)-L-alanyl-gamma-D-glutamyl-L-lysyl-(L-alanyl)-D-alanyl-D-alanine; di-trans,poly-cis-Undecaprenyl phosphate; di-trans,poly-cis-Undecaprenol; UDP-N-acetyl-alpha-D-muramoyl-L-alanyl-L-glutamate

Related pathways:
- D-Amino acid metabolism; Amino sugar and nucleotide sugar metabolism; Terpenoid backbone biosynthesis
